Glycerophospholipid metabolism - Cellulomonas palmilytica
KEGG pathway cpal00564
Organism: Cellulomonas palmilytica (Prokaryotes > Bacteria > Actinomycetota > Cellulomonas)
The steps and any description are KEGG's general ones. This genome's genes are matched to them by orthology.
Class: Metabolism > Lipid metabolism

Reactions
  Phosphatidate => CDP-diacylglycerol. CTP + Phosphatidate <=> Diphosphate + CDP-diacylglycerol (R01799, EC 2.7.7.41). Catalysed by phosphatidate cytidylyltransferase: F1D97_09645.
  1,2-Diacyl-sn-glycerol => Phosphatidate. ATP + 1,2-Diacyl-sn-glycerol <=> ADP + Phosphatidate (R02240, EC 2.7.1.107). Catalysed by diacylglycerol kinase (ATP): F1D97_11420.
  sn-Glycerol 3-phosphate <=> Glycerone phosphate. sn-Glycerol 3-phosphate + NAD+ <=> Glycerone phosphate + NADH + H+ (R00842, EC 1.1.1.94). Catalysed by glycerol-3-phosphate dehydrogenase (NAD(P)+): F1D97_14375.
  1-Acyl-sn-glycerol 3-phosphate => Phosphatidate. Phosphatidate + CoA <=> 1-Acyl-sn-glycerol 3-phosphate + Acyl-CoA (R02241, EC 2.3.1.51). Catalysed by 1-acyl-sn-glycerol-3-phosphate acyltransferase: F1D97_11745, F1D97_12775.
  sn-Glycerol 3-phosphate <=> Glycerone phosphate. sn-Glycerol 3-phosphate + NADP+ <=> Glycerone phosphate + NADPH + H+ (R00844, EC 1.1.1.94). Catalysed by glycerol-3-phosphate dehydrogenase (NAD(P)+): F1D97_14375.
  sn-Glycerol 3-phosphate <=> Glycerone phosphate. sn-Glycerol 3-phosphate + FAD <=> Glycerone phosphate + FADH2 (R00848, EC 1.1.5.3). Catalysed by glycerol-3-phosphate dehydrogenase: F1D97_05030.
  sn-Glycerol 3-phosphate => CDP-glycerol. CTP + sn-Glycerol 3-phosphate <=> Diphosphate + CDP-glycerol (R00856, EC 2.7.7.39). Catalysed by glycerol-3-phosphate cytidylyltransferase: F1D97_06725.
  CDP-diacylglycerol => Phosphatidylglycerophosphate. CDP-diacylglycerol + sn-Glycerol 3-phosphate <=> CMP + Phosphatidylglycerophosphate (R01801, EC 2.7.8.5). Catalysed by CDP-diacylglycerol---glycerol-3-phosphate 3-phosphatidyltransferase: pgsA (F1D97_09860).
  CDP-diacylglycerol + Phosphatidylglycerol => Cardiolipin. Phosphatidylglycerol + CDP-diacylglycerol <=> Cardiolipin + CMP (R02030, EC 2.7.8.41). Catalysed by cardiolipin synthase (CMP-forming): F1D97_11555.
